# Protein modification > targeting peptide maturation > endomembrane system > gamma secretase complex > catalytic component PS

Organism: Phyllostachys edulis
Source: MapMan bin assignment (PLAZA 5.0)

Genes assigned to this bin (7):
PH02Gene05416, PH02Gene10475, PH02Gene12204, PH02Gene16010, PH02Gene18062, PH02Gene27021, PH02Gene37530

Identifier: 18.11.1.5.1
Parent bin: Protein modification > targeting peptide maturation > endomembrane system > gamma secretase complex
